Gut microbiome atlas model msp_0111: Selenocompound metabolism
Organism: Faecalimonas umbilicata (metagenomic species pangenome msp_0111)
7 reactions.
The model file names no subsystems; reactions are grouped by the subsystem or pathway that their identifiers have in BiGG, VMH, KEGG or MetaCyc, so a group may be only a fragment of its pathway.

1. Selenomethionine methanethiol-lyase (deaminating), EC 4.4.1.11
   H2O + Selenomethionine <=> NH3 + 2-Oxobutyrate + Methaneselenol  (cytosol)

2. O-Succinyl-L-homoserine succinate-lyase (adding cysteine), EC 2.5.1.48
   Selenocysteine + O-Succinylhomoserine <=> Succinate + H+ + Selenocystathionine  (cytosol)

3. Selenocystathionine L-homocysteine-lyase (deaminating), EC 4.4.1.8
   H2O + Selenocystathionine => NH3 + Pyruvate + Selenohomocysteine  (cytosol)

4. O-Phosphorylhomoserine succinate-lyase (adding cysteine), EC 2.5.1.48
   Selenocysteine + O-Phosphorylhomoserine <=> Phosphate + H+ + Selenocystathionine  (cytosol)

5. Hydrogen selenide:NADP+ oxidoreductase, EC 1.8.1.-
   3 NADPH + 3 H+ + Selenite => 3 H2O + 3 NADP + Selenide  (cytosol)

6. ATP:selenide, water phosphotransferase, EC 2.7.9.3
   H2O + ATP + Selenide <=> Phosphate + AMP + 2 H+ + Selenophosphate  (cytosol)

7. selenocysteine synthase, EC 2.9.1.1
   2 H+ + Selenophosphate + L-Seryl-tRNA(Sec) <=> Phosphate + L-Selenocysteinyl-tRNA(Sec)  (cytosol)